Pathway: Cyanoamino acid metabolism - Nocardia huaxiensis
KEGG pathway nhu00460
Organism: Nocardia huaxiensis (Prokaryotes > Bacteria > Actinomycetota > Nocardia)
Genes are placed on KEGG's reference pathway by orthology. The organism may not use every step.
Class: Metabolism > Metabolism of other amino acids

[Reactions]
- alpha-Aminopropiononitrile => Alanine. alpha-Aminopropiononitrile + 2 H2O <=> Alanine + Ammonia (R03542, EC 3.5.5.1). Catalysed by nitrilase: H0264_06190, H0264_06200.
- gamma-Amino-gamma-cyanobutanoate => Glutamate. gamma-Amino-gamma-cyanobutanoate + 2 H2O <=> Glutamate + Ammonia (R01887, EC 3.5.5.1). Catalysed by nitrilase: H0264_06190, H0264_06200.
- L-Asparagine => L-Aspartate. L-Asparagine + H2O <=> L-Aspartate + Ammonia (R00485, EC 3.5.1.1). Catalysed by L-asparaginase: H0264_15170.
- 3-Cyano-L-alanine => gamma-Glutamyl-beta-cyanoalanine. 3-Cyano-L-alanine + L-Glutamate <=> gamma-Glutamyl-beta-cyanoalanine + H2O (R03970, EC 2.3.2.2). Catalysed by gamma-glutamyltranspeptidase / glutathione hydrolase: H0264_27460.
- 3-Aminopropiononitrile => gamma-Glutamyl-beta-aminopropiononitrile. 3-Aminopropiononitrile + L-Glutamate <=> gamma-Glutamyl-beta-aminopropiononitrile + H2O (R03971, EC 2.3.2.2). Catalysed by gamma-glutamyltranspeptidase / glutathione hydrolase: H0264_27460.
- Dhurrin => (S)-4-Hydroxymandelonitrile. Dhurrin + H2O <=> (S)-4-Hydroxymandelonitrile + beta-D-Glucose (R10035, EC 3.2.1.21). Catalysed by beta-glucosidase: H0264_10975, H0264_18845; beta-glucosidase: H0264_24415, H0264_24425, H0264_34470.
- Glycine <=> L-Serine. 5,10-Methylenetetrahydrofolate + Glycine + H2O <=> Tetrahydrofolate + L-Serine (R00945, EC 2.1.2.1). Catalysed by glycine hydroxymethyltransferase: H0264_11065.
- Prunasin => Mandelonitrile. Prunasin + H2O <=> Mandelonitrile + D-Glucose (R02558, EC 3.2.1.21). Catalysed by beta-glucosidase: H0264_10975, H0264_18845; beta-glucosidase: H0264_24415, H0264_24425, H0264_34470.
- Amygdalin => Prunasin. Prunasin + D-Glucose <=> Amygdalin + H2O (R02985, EC 3.2.1.21). Catalysed by beta-glucosidase: H0264_10975, H0264_18845; beta-glucosidase: H0264_24415, H0264_24425, H0264_34470.
- Lotaustralin => (2R)-2-Hydroxy-2-methylbutanenitrile. Lotaustralin + H2O <=> (2R)-2-Hydroxy-2-methylbutanenitrile + beta-D-Glucose (R10039, EC 3.2.1.21). Catalysed by beta-glucosidase: H0264_10975, H0264_18845; beta-glucosidase: H0264_24415, H0264_24425, H0264_34470.
- Linamarin => Acetone cyanohydrin. Linamarin + H2O <=> Acetone cyanohydrin + beta-D-Glucose (R10040, EC 3.2.1.21). Catalysed by beta-glucosidase: H0264_10975, H0264_18845; beta-glucosidase: H0264_24415, H0264_24425, H0264_34470.
